Organism: Linum usitatissimum
Source: FlaxCyc enzyme list, placed on PMN pathways by enzyme name (computationally predicted pathway/genome database)

Steps:
1. (7,8-dihydropterin-6-yl)methyl diphosphate + 4-aminobenzoate => 7,8-dihydropteroate + diphosphate (EC 2.5.1.15)
   enzyme: dihydropteroate synthase, encoded by LUS10037062.G, LUS10036922.G
2. L-glutamate + 7,8-dihydropteroate + ATP => H+ + 7,8-dihydrofolate monoglutamate + phosphate + ADP (EC 6.3.2.12)
   enzyme: dihydrofolate synthetase, encoded by LUS10014939.G, LUS10038824.G
3. a 7,8-dihydrofolate + NADPH + H+ => a tetrahydrofolate + NADP+ (EC 1.5.1.3)
   enzyme: dihydrofolate reductase, encoded by LUS10040434.G, LUS10020946.G, LUS10023550.G, LUS10023549.G, LUS10008722.G

Genes (9): LUS10037062.G, LUS10036922.G, LUS10014939.G, LUS10038824.G, LUS10040434.G, LUS10020946.G, LUS10023550.G, LUS10023549.G, LUS10008722.G

Pathway name: tetrahydrofolate biosynthesis I

Identifier: PWY-6614
Synonyms: folic acid biosynthesis I; folate biosynthesis I; THF biosynthesis I
Pathway class: Folate Biosynthesis
Linked pathways: 5,6,7,8-tetrahydrofolate -> folate polyglutamylation; (7,8-dihydropterin-6-yl)methyl diphosphate -> 6-hydroxymethyl-dihydropterin diphosphate biosynthesis I; 4-aminobenzoate -> 4-aminobenzoate biosynthesis; a tetrahydrofolate -> folate polyglutamylation
Evidence in the reference record: experimental

Summary (from the reference record of this pathway):
General Background Tetrahydrofolate (vitamin B9) and its derivatives, commonly termed folates, are essential cofactors that facilitate the transfer of one-carbon units from donor molecules into important biosynthetic pathways leading to methionine, purine, and pyrimidine biosynthesis. Folates also mediate the interconversion of serine and glycine, play a role in histidine catabolism [PMID 11001804], and in plants are also involved in photorespiration, amino acid metabolism and chloroplastic protein biosynthesis [PMID 11960743] [PMID 12644692]. Folates are abundant in green leaves, and folic acid was initially isolated from a large amount (four tons) of spinach leaves. The name folate is derived from the Latin folium (leaf) [PMID 3067148]. Folates are modified by the addition of glutamate moieties conjugated one to another via a series of γ-glutamyl links to form an oligo-γ-glutamyl tail. The polyglutamylated forms are usually preferred by the enzymes that use folates since the turnover rate of those compounds is markedly increased [PMID 9190084]. In addition, in eukaryotic cells the glutamylated forms of folate facilitate the retention of the vitamin within the cell and its subcellular compartments [PMID 1916088]. The product of this pathway, tetrahydropteroyl mono-L-glutamate (tetrahydropteroylmonoglutamate, H4PteGlu1, THF), is merely the parent structure of this large family of coenzymes. Members of the family differ in the oxidation state of the pteridine ring, the character of the one-carbon substituent at the N5 and N10 positions (see folate transformations I), and the number of conjugated glutamate residues (see folate polyglutamylation). About This Pathway This pathway for the de novo biosynthesis of folates is found in bacteria, fungi, and plants. Folates are tripartite molecules and are made up of a pterin, 4-aminobenzoate and L-glutamate moieties. The first two are synthesized from GTP and chorismate, respectively (see pathway 6-hydroxymethyl-dihydropterin diphosphate biosynthesis I for the biosynthesis of the former). The consecutive action of the FolK, FolP, FolC, and FolA enzymes finally produces the final product, tetrahydropteroyl mono-L-glutamate [PMID 12039964]. In plants the pterin moiety is formed from GTP in the cytosol, which couples to pABA (synthesized in plastids) in mitochondria followed by subsequent glutamylation and reduction steps which may take place in cytosol, mitochondria and plastids [PMID 11960743, 11752472]. The recent discovery that folylpolyglutamate synthases are present in cytosol, mitochondria and plastids with each of them encoded by a different gene in Arabidopsis thaliana [PMID 11752472] points to the fact that at least parts of the pathway can be carried out independently in those compartments. In addition to the de novo pathway, many organisms also possess salvage pathways that are used to re-synthesize tetrahydrofolate from breakdown products of folates in the cell, such as 5 or 10-formyl-tetrahydrofolate. About Folates In Animals While plants and many microorganisms can synthesize folate coenzymes by the de novo synthesis pathway, vertebrates are absolutely dependent on nutritional sources, making folate a vitamin. Food folates exist mainly as N5-methyl-tetrahydropteroyl mono-L-glutamate (5-methyl-H4PteGlun) and 10-formyl-tetrahydrofolate mono-L-glutamate (formyl-H4PteGlun) [PMID 405403]. Polyglutamyl folates are hydrolyzed to folylmonoglutamates by γ-glutamyl hydrolase, and metabolized within the enterocyte into 5-methyl-H4PteGlu1. This monoglutamyl folate coenzyme is the plasma form of the vitamin [PMID 13906633, 2736319], and is transported to peripheral tissues where it is demethylated by the vitamin B12-dependent folylpolyglutamate γ-glutamyl hydrolase to monoglutamyl tetrahydrofolate (H4PteGlu1). Insufficient supply of the vitamin in vertebrates leads to anemia in adults, and has been shown to cause neural tube malformation in human embryos [PMID 11744531]. In addition, folate defficiency has been linked to a number of other birth defects, several types of cancer, dementia, affective disorders, Down's syndrom, and serious conditions affecting pregnancy outcome (for a review, see [PMID 11001804]).
